A KEGG organism pathway
Organism: Mycolicibacter sinensis (Prokaryotes > Bacteria > Actinomycetota > Mycolicibacter)
The steps and any description are KEGG's general ones. This genome's genes are matched to them by orthology.

Reactions
* Malonyl-CoA => 6-Methylsalicylate. Acetyl-CoA + 3 Malonyl-CoA + NADPH + H+ <=> 6-Methylsalicylate + 4 CoA + 3 CO2 + NADP+ + H2O (R07253, EC 2.3.1.165). Catalysed by 6-methylsalicylic acid synthase: ppsD (JDM601_1527).

Other genes on the map
* JDM601_4210: hydrolase [K21159]

The pathway described above: Biosynthesis of enediyne antibiotics - Mycolicibacter sinensis
KEGG pathway mjd01059
Class: Metabolism > Metabolism of terpenoids and polyketides
